Organism: Bradyrhizobium japonicum USDA 6, genome GCF_000284375.1 (Alphaproteobacteria); 7 of 8 orthologous groups of one pathway present.

- CysN, Sulfate adenylyltransferase large subunit (COG2895; EC 2.7.7.4): BJ6T_RS39960 (WP_014498193.1, 638 aa)
- CysC, Adenylylsulfate kinase (COG0529; EC 2.7.1.25): BJ6T_RS39960 (WP_014498193.1, 638 aa)
- CysH, Phosphoadenylyl sulfate (PAPS) reductase (COG0175; EC 1.8.4.8): BJ6T_RS39930 (WP_014498187.1, 243 aa), BJ6T_RS39955 (WP_028148396.1, 264 aa)
- CysJ, Sulfite reductase alpha subunit (flavoprotein) (COG0369; EC 1.8.1.2): BJ6T_RS24610 (WP_014495195.1, 535 aa), BJ6T_RS33150 (WP_014496941.1, 1078 aa)
- CysI, Sulfite reductase beta subunit (hemoprotein) (COG0155; EC 1.8.1.2): BJ6T_RS24605 (WP_014495194.1, 593 aa), BJ6T_RS31180 (WP_014496545.1, 387 aa), BJ6T_RS39940 (WP_014498189.1, 551 aa)
- CysE, Serine acetyltransferase (COG1045; EC 2.3.1.30): BJ6T_RS10870 (WP_014492401.1, 255 aa), BJ6T_RS20010 (WP_014494283.1, 274 aa), BJ6T_RS35970 (WP_225895012.1, 189 aa)
- CysK, Cysteine synthase (COG0031; EC 2.5.1.47): BJ6T_RS01195 (WP_014490455.1, 387 aa), BJ6T_RS24270 (WP_014495126.1, 325 aa), BJ6T_RS25660 (WP_014495413.1, 344 aa), BJ6T_RS29295 (WP_028169819.1, 328 aa)
Not found in this genome: MET3 (COG2046)

Pathway or system: Cysteine biosynthesis.
